Protoporphyrin-IX biosynthesis in Acinetobacter beijerinckii CIP 110307

Class: Porphyrin-containing compound metabolism. Proteins placed by automatic annotation (unreviewed entries).

Sub-pathway: 5-aminolevulinate from L-glutamyl-tRNA(Glu)
Step 1 of 2: glutamyl-tRNA reductase (EC 1.2.1.70). Genes: hemA (F933_00160, N9FV63)
  (S)-4-amino-5-oxopentanoate + tRNA(Glu) + NADP(+) = L-glutamyl-tRNA(Glu) + NADPH + H(+) [RHEA:12344]
Step 2 of 2: glutamate-1-semialdehyde 2,1-aminomutase (EC 5.4.3.8). Genes: hemL (F933_00041, N9FV43)
  (S)-4-amino-5-oxopentanoate = 5-aminolevulinate [RHEA:14265]

Sub-pathway: coproporphyrinogen-III from 5-aminolevulinate
Step 1 of 4: porphobilinogen synthase (EC 4.2.1.24). Genes: F933_00097 (N9FN63)
  2 5-aminolevulinate = porphobilinogen + 2 H2O + H(+) [RHEA:24064]
Step 2 of 4: hydroxymethylbilane synthase (EC 2.5.1.61). Genes: hemC (F933_02108, N9FGF1)
  4 porphobilinogen + H2O = hydroxymethylbilane + 4 NH4(+) [RHEA:13185]
Step 3 of 4: uroporphyrinogen-III synthase (EC 4.2.1.75). Genes: F933_02109 (N9FN74)
  hydroxymethylbilane = uroporphyrinogen III + H2O [RHEA:18965]
Step 4 of 4: uroporphyrinogen decarboxylase (EC 4.1.1.37). Genes: hemE (F933_00365, N9FLY6)
  uroporphyrinogen III + 4 H(+) = coproporphyrinogen III + 4 CO2 [RHEA:19865]

Sub-pathway: protoporphyrin-IX from protoporphyrinogen-IX
Step 1 of 1. Genes: F933_00143 (N9FV45)
  protoporphyrinogen IX + 3 A = protoporphyrin IX + 3 AH2 [RHEA:62000]
